Glutathione biosynthesis in Ignelater luminosus

Class: Sulfur metabolism. Proteins placed by automatic annotation (unreviewed entries).

Sub-pathway: glutathione from L-cysteine and L-glutamate
Step 1 of 2: glutamate--cysteine ligase (EC 6.3.2.2). Genes: ILUMI_03541 (A0A8K0GJU6)
  L-cysteine + L-glutamate + ATP = gamma-L-glutamyl-L-cysteine + ADP + phosphate + H(+) [RHEA:13285]
Step 2 of 2: glutathione synthase (EC 6.3.2.3). Genes: ILUMI_13708 (A0A8K0CTZ0)
  gamma-L-glutamyl-L-cysteine + glycine + ATP = glutathione + ADP + phosphate + H(+) [RHEA:13557]

Not placed at a step:
Other members. Genes: ILUMI_22627 (A0A8K0CFH5)
